GDP-L-fucose biosynthesis via de novo pathway in Leptotrombidium deliense

Class: Nucleotide-sugar biosynthesis. Proteins placed by automatic annotation (unreviewed entries).

Sub-pathway: GDP-L-fucose from GDP-alpha-D-mannose
Step 1 of 2: GDP-mannose 4,6-dehydratase (EC 4.2.1.47). Genes: B4U80_08947 (A0A443SHP3)
  GDP-alpha-D-mannose = GDP-4-dehydro-alpha-D-rhamnose + H2O [RHEA:23820]

Not placed at a step:
Other members. Genes: B4U80_07622 (A0A443S7V0)
